# beta-Lactam resistance - Cytobacillus solani
KEGG pathway csoa01501
Organism: Cytobacillus solani (Prokaryotes > Bacteria > Bacilli > Cytobacillus)
The steps and any description are KEGG's general ones. This genome's genes are matched to them by orthology.
Only part of this genome's gene assignments is listed here.
Class: Human Diseases > Drug resistance: antimicrobial

[Interactions and regulation (reference wiring, genes placed by orthology)]
- beta-Lactam antibiotics inhibits LIS82_18005 [mrcA], LIS82_14150 [pbp2A], LIS82_09885 [acrB] and LIS82_25745 [abcA].
- beta-Lactam antibiotics indirectly activates LIS82_09375 [oppA] group (LIS82_09375 [oppA], LIS82_17020 [oppA], LIS82_21855 [oppA], LIS82_25915 [oppA], LIS82_09380 [oppB], LIS82_21885 [oppB], LIS82_09385 [oppC], LIS82_21880 [oppC], LIS82_09390 [oppD], LIS82_04015 [oppF], LIS82_09395 [oppF], LIS82_21870 [oppF]).
- beta-Lactam antibiotics activates LIS82_13295 [blaR1].

[Genes]
- LIS82_13295: DUF4825 domain-containing protein [K02172]
- LIS82_18005: PBP1A family penicillin-binding protein [K05366; EC 2.4.99.28, 3.4.16.4]
- LIS82_04015: ATP-binding cassette domain-containing protein [K10823]
- LIS82_09395: ABC transporter ATP-binding protein [K10823]
- LIS82_21870: ABC transporter ATP-binding protein [K10823]
- LIS82_14150: PBP1A family penicillin-binding protein [K12555; EC 2.4.99.28, 3.4.16.4]
- LIS82_09375: peptide ABC transporter substrate-binding protein [K15580]
- LIS82_17020: peptide ABC transporter substrate-binding protein [K15580]
- LIS82_21855: peptide ABC transporter substrate-binding protein [K15580]
- LIS82_25915: peptide ABC transporter substrate-binding protein [K15580]
- LIS82_09380: ABC transporter permease [K15581]
- LIS82_21885: ABC transporter permease [K15581]
- LIS82_09385: ABC transporter permease [K15582]
- LIS82_21880: ABC transporter permease [K15582]
- LIS82_09390: ABC transporter ATP-binding protein [K15583]
- LIS82_25745: ABC transporter ATP-binding protein/permease [K18104; EC 7.6.2.2]
- LIS82_09885: efflux RND transporter permease subunit [K18138]
